Gut microbiome atlas model msp_0764: Fructose and mannose metabolism
Organism: unclassified Alistipes (metagenomic species pangenome msp_0764)
12 reactions.
The model file names no subsystems; reactions are grouped by the subsystem or pathway that their identifiers have in BiGG, VMH, KEGG or MetaCyc, so a group may be only a fragment of its pathway.

reaction | equation | compartment | EC | gene rule | PMID
D-Mannose 6-phosphate 1,6-phosphomutase | D-mannose-6-phosphate ⇌ D-Mannose1-phosphate | cytosol | 5.4.2.8 | - | -
GTP:alpha-D-mannose-1-phosphate guanylyltransferase | GTP + D-Mannose1-phosphate ⇌ PPi + GDP-mannose | cytosol | 2.7.7.13 | - | -
GDPmannose 4,6-hydro-lyase | GDP-mannose → H2O + GDP-4-dehydro-D-rhamnose | cytosol | 4.2.1.47 | - | -
GDP-L-fucose:NADP+ 4-oxidoreductase (3,5-epimerizing) | NADPH + H+ + GDP-4-dehydro-D-rhamnose → NADP + GDP-L-fucose | cytosol | 1.1.1.271 | - | -
L-Fuculose-1-phosphate lactaldehyde-lyase | L-Fuculose1-phosphate ⇌ Glycerone-phosphate + L-Lactaldehyde | cytosol | 4.1.2.17 | - | -
L-Rhamnose ketol-isomerase | L-Rhamnose ⇌ L-Rhamnulose | cytosol | 5.3.1.14 | - | -
ATP:L-rhamnulose 1-phosphotransferase | ATP + L-Rhamnulose ⇌ ADP + L-Rhamnulose 1-phosphate | cytosol | 2.7.1.5 | - | -
ATP:6-deoxy-L-galactose 1-phosphotransferase | ATP + L-Fucose ⇌ ADP + L-Fucose 1-phosphate | cytosol | 2.7.1.52 | - | -
L-Fucose ketol-isomerase | L-Fucose ⇌ L-Fuculose | cytosol | 5.3.1.25 | - | -
rxn02313 | NADPH + H+ + L-Sorbose 1P → NADP + Sorbitol 6-phosphate | cytosol | 1.1.1.- | - | -
D-sorbitol-6-phosphate:NAD 2-oxidoreductase | NAD + Sorbitol 6-phosphate ⇌ NADH + H+ + D-fructose-6-phosphate | cytosol | 1.1.1.140 | - | -
Protein-N(pai)-phosphohistidine:sugar N(pai)-phosphotransferase | H+ + D-Fructose + Protein N-pros-phosphohistidine → D-fructose-1-phosphate + Protein histidine | cytosol | 2.7.1.69 | - | -